Organism: Spirodela polyrhiza
Source: MapMan bin assignment (PLAZA 5.0)

Genes assigned to this bin (1):
- Spipo6G0059500

MapMan bin: Cell cycle organisation > DNA replication > preinitiation > MCM replicative DNA helicase complex > associated component ETG1
Identifier: 13.2.1.2.7
Parent bin: Cell cycle organisation > DNA replication > preinitiation > MCM replicative DNA helicase complex
